Organism: Kitasatospora kifunensis. Proteins placed by automatic annotation (unreviewed entries).

Member: phosphoenolpyruvate carboxykinase (GTP) (EC 4.1.1.32). Genes: pckG (FHR34_002836, A0A7W7R285)
  oxaloacetate + GTP = phosphoenolpyruvate + GDP + CO2 [RHEA:10388]
Member: fructose-bisphosphatase (EC 3.1.3.11). Genes: FHR34_002784 (A0A7W7VUW9)
  beta-D-fructose 1,6-bisphosphate + H2O = beta-D-fructose 6-phosphate + phosphate [RHEA:11064]
Member: glucose-6-phosphate isomerase (EC 5.3.1.9). Genes: pgi (FHR34_004574, A0A7W7R559)
  alpha-D-glucose 6-phosphate = beta-D-fructose 6-phosphate [RHEA:11816]
Member: triose-phosphate isomerase (EC 5.3.1.1). Genes: tpiA (FHR34_004822, A0A7W7VXN0)
  D-glyceraldehyde 3-phosphate = dihydroxyacetone phosphate [RHEA:18585]

Pathway: gluconeogenesis (carbohydrate biosynthesis) in Kitasatospora kifunensis.
